NAD(+) biosynthesis in Rhodospirillum centenum SW

Class: Cofactor biosynthesis. Proteins placed by automatic annotation (unreviewed entries).

Sub-pathway: iminoaspartate from L-aspartate (oxidase route)
Step 1 of 1: L-aspartate oxidase (EC 1.4.3.16). Genes: nadB (RC1_2990, B6IVN4)
  L-aspartate + O2 = iminosuccinate + H2O2 [RHEA:25876]

Sub-pathway: quinolinate from L-kynurenine
Step 2 of 3: kynureninase (EC 3.7.1.3). Genes: kynU (RC1_2772, B6IV21)
  3-hydroxy-L-kynurenine + H2O = 3-hydroxyanthranilate + L-alanine + H(+) [RHEA:25143]
  L-kynurenine + H2O = anthranilate + L-alanine + H(+) [RHEA:16813]

Sub-pathway: quinolinate from iminoaspartate
Step 1 of 1: quinolinate synthase (EC 2.5.1.72). Genes: nadA (RC1_2989, B6IVN3)
  iminosuccinate + dihydroxyacetone phosphate = quinolinate + phosphate + 2 H2O + H(+) [RHEA:25888]

Sub-pathway: nicotinate D-ribonucleotide from quinolinate
Step 1 of 1: nicotinate-nucleotide diphosphorylase (carboxylating) (EC 2.4.2.19). Genes: nadC (RC1_2991, B6IVN5)
  nicotinate beta-D-ribonucleotide + CO2 + diphosphate = quinolinate + 5-phospho-alpha-D-ribose 1-diphosphate + 2 H(+) [RHEA:12733]

Sub-pathway: deamido-NAD(+) from nicotinate D-ribonucleotide
Step 1 of 1: nicotinate-nucleotide adenylyltransferase (EC 2.7.7.18). Genes: nadD (RC1_1914, B6ITK9)
  nicotinate beta-D-ribonucleotide + ATP + H(+) = deamido-NAD(+) + diphosphate [RHEA:22860]

Sub-pathway: NAD(+) from deamido-NAD(+) (L-Gln route)
Step 1 of 1: NAD(+) synthase (glutamine-hydrolyzing) (EC 6.3.5.1). Genes: nadE (RC1_0958, B6ISE8)
  deamido-NAD(+) + L-glutamine + ATP + H2O = L-glutamate + AMP + diphosphate + NAD(+) + H(+) [RHEA:24384]
